A KEGG organism pathway
Organism: Minicystis rosea (Prokaryotes > Bacteria > Myxococcota > Minicystis)
Genes are placed on KEGG's reference pathway by orthology. The organism may not use every step.

Reaction sequence 1 (genes listed for only part of it):
Step 1: D-Glucose 1-phosphate => UDP-glucose. UTP + D-Glucose 1-phosphate <=> Diphosphate + UDP-glucose (R00289, EC 2.7.7.9). Catalysed by UTP--glucose-1-phosphate uridylyltransferase: A7982_09346.
Step 2: UDP-glucose => Amylose. Reaction R00292. No gene is listed for this step.
Step 3: From the substrate of step 1: D-Glucose 1-phosphate => ADP-glucose. ATP + D-Glucose 1-phosphate <=> Diphosphate + ADP-glucose (R00948, EC 2.7.7.27). Catalysed by glucose-1-phosphate adenylyltransferase: A7982_11290.
Step 4: ADP-glucose => Amylose. ADP-glucose + Amylose <=> ADP + Amylose (R02421, EC 2.4.1.21). Catalysed by starch synthase: A7982_03046, A7982_06576, A7982_03371.
Step 5: Amylose <=> Starch (R02110, EC 2.4.1.18). Catalysed by 1,4-alpha-glucan branching enzyme: A7982_13559; 1,4-alpha-glucan branching enzyme: A7982_10737.

Reaction sequence 2 (genes listed for only part of it):
Step 1: D-Glucose 1-phosphate => ADP-glucose. Reaction R00948 (A7982_11290), as in step 3 of reaction sequence 1.
Step 2: ADP-glucose => Amylose. Reaction R02421 (A7982_03046, A7982_06576, A7982_03371), as in step 4 of reaction sequence 1.
Step 3: Amylose => Starch. Reaction R02110 (A7982_13559, A7982_10737), as in step 5 of reaction sequence 1.
Step 4: Starch => Maltodextrin. Starch + n H2O <=> (n+1) Maltodextrin (R11261, EC 3.2.1.68). Catalysed by isoamylase: A7982_03149.
Step 5: Maltodextrin <=> 1-alpha-D-[(1->4)-alpha-D-Glucosyl](n-1)-alpha-D-glucopyranoside. Reaction R01824. No gene is listed for this step.
Step 6: 1-alpha-D-[(1->4)-alpha-D-Glucosyl](n-1)-alpha-D-glucopyranoside => alpha,alpha-Trehalose. 1-alpha-D-[(1->4)-alpha-D-Glucosyl](n-1)-alpha-D-glucopyranoside + H2O <=> alpha,alpha-Trehalose + Maltodextrin (R11256, EC 3.2.1.141). Catalysed by maltooligosyltrehalose trehalohydrolase: A7982_00844.

Reaction sequence 3:
Step 1: Starch => D-Glucose 1-phosphate. Starch + Orthophosphate <=> Amylose + D-Glucose 1-phosphate (R02111, EC 2.4.1.1). Catalysed by glycogen phosphorylase: A7982_01735; 4-alpha-glucanotransferase: A7982_03150, A7982_02310.
Step 2: D-Glucose 1-phosphate <=> D-Glucose 6-phosphate (R08639, EC 5.4.2.2). Catalysed by phosphomannomutase / phosphoglucomutase: A7982_09162.

Further reactions:
* D-Glucose => D-Glucose 6-phosphate. ATP + D-Glucose <=> ADP + D-Glucose 6-phosphate (R00299, EC 2.7.1.2). Catalysed by glucokinase: A7982_01065.
* D-Glucose 6-phosphate <=> D-Fructose 6-phosphate (R00771, EC 5.3.1.9). Catalysed by glucose-6-phosphate isomerase: A7982_00394.
* UDP-glucose + D-Glucose 6-phosphate => alpha,alpha'-Trehalose 6-phosphate. UDP-glucose + alpha-D-Glucose 6-phosphate <=> UDP + alpha,alpha'-Trehalose 6-phosphate (R02737, EC 2.4.1.15). Catalysed by trehalose 6-phosphate synthase/phosphatase: A7982_08571, A7982_01998, A7982_12573.
* alpha,alpha'-Trehalose 6-phosphate => alpha,alpha-Trehalose. alpha,alpha'-Trehalose 6-phosphate + H2O <=> alpha,alpha-Trehalose + Orthophosphate (R02778, EC 3.1.3.12). Catalysed by trehalose 6-phosphate synthase/phosphatase: A7982_08571, A7982_01998, A7982_12573.
* Cellobiose => D-Glucose. Cellobiose + H2O <=> 2 D-Glucose (R00306, EC 3.2.1.21). Catalysed by beta-glucosidase: A7982_10784, A7982_03348, A7982_05153.
* Cellulose => Cellodextrin. Cellulose + H2O <=> Cellulose + Cellodextrin (R11307, EC 3.2.1.4). Catalysed by endoglucanase: A7982_11529, A7982_03333, A7982_03337, A7982_03354, A7982_04389.
* Cellodextrin => Cellobiose + D-Glucose. Cellodextrin + (n-2) H2O <=> (n-2) D-Glucose + Cellobiose (R02887, EC 3.2.1.21). Catalysed by beta-glucosidase: A7982_10784, A7982_03348, A7982_05153.
* Cellodextrin <=> Cellobiose (R11308, EC 3.2.1.4). Catalysed by endoglucanase: A7982_11529, A7982_03333, A7982_03337, A7982_03354, A7982_04389.
* Starch <=> Dextrin + Maltose (R02112, EC 3.2.1.1, 3.2.1.133). Catalysed by alpha-amylase: A7982_13019, A7982_10659; cyclomaltodextrinase / maltogenic alpha-amylase / neopullulanase: A7982_05844; maltose alpha-D-glucosyltransferase / alpha-amylase: A7982_02311.
* Maltose => D-Glucose. Maltose + H2O <=> 2 D-Glucose (R00028, EC 3.2.1.20). Catalysed by alpha-glucosidase: A7982_04014, A7982_04470.
* Maltose <=> alpha,alpha-Trehalose (R01557, EC 5.4.99.16). Catalysed by maltose alpha-D-glucosyltransferase / alpha-amylase: A7982_02311.
* Maltose 6'-phosphate => Maltose. Maltose 6'-phosphate + H2O <=> Maltose + Orthophosphate (R10486, EC 3.1.3.90). Catalysed by maltose 6'-phosphate phosphatase: A7982_12386.
* Maltose => D-Glucose + Amylose. Amylose + n D-Glucose <=> n Maltose (R05196, EC 2.4.1.25). Catalysed by 4-alpha-glucanotransferase: A7982_03150, A7982_02310.
* Cyclomaltodextrin => Maltodextrin. Cyclomaltodextrin + H2O <=> Maltodextrin (R03122, EC 3.2.1.54). Catalysed by cyclomaltodextrinase / maltogenic alpha-amylase / neopullulanase: A7982_05844.
* Maltodextrin => Maltose. Maltodextrin + H2O <=> Maltose (R11262, EC 3.2.1.1, 3.2.1.133). Catalysed by alpha-amylase: A7982_13019, A7982_10659; cyclomaltodextrinase / maltogenic alpha-amylase / neopullulanase: A7982_05844; maltose alpha-D-glucosyltransferase / alpha-amylase: A7982_02311.
* Sucrose => D-Glucose + D-Fructose. Sucrose + H2O <=> D-Fructose + D-Glucose (R00801, EC 3.2.1.20). Catalysed by alpha-glucosidase: A7982_04014, A7982_04470.
* D-Fructose => D-Fructose 6-phosphate. ATP + D-Fructose <=> ADP + D-Fructose 6-phosphate (R00760, EC 2.7.1.4). Catalysed by fructokinase: A7982_12664.
* beta-D-Glucoside => D-Glucose. beta-D-Glucoside + H2O <=> D-Glucose + ROH (R03527, EC 3.2.1.21). Catalysed by beta-glucosidase: A7982_10784, A7982_03348, A7982_05153.

Name of this pathway: Starch and sucrose metabolism - Minicystis rosea
KEGG pathway mrm00500
Class: Metabolism > Carbohydrate metabolism

Modules complete in this genome:
* Glycogen biosynthesis, glucose-1P => glycogen/starch (M00854)
